Lipoprotein biosynthesis (signal peptide cleavage) in Moraxella macacae 0408225

Class: Protein modification. Proteins placed by automatic annotation (unreviewed entries).

Other members. Genes: lspA (MOMA_00730, L2F780)
